Pathway: Vancomycin resistance - Pseudomonas thivervalensis
KEGG pathway pthv01502
Organism: Pseudomonas thivervalensis (Prokaryotes > Bacteria > other Gammaproteobacteria > Pseudomonas)
Genes are placed on KEGG's reference pathway by orthology. The organism may not use every step.
Only part of this genome's gene assignments is listed here.
Class: Human Diseases > Drug resistance: antimicrobial

Vancomycin (VCM) is a glycopeptide antibiotic agent that inhibits the synthesis of peptidolgycan in the production of bacterial cell walls. It is active in most Gram-positive bacteria and acts by binding to the D-Ala-D-Ala C-terminus of pentapeptide, thus blocking the addition of subunits to the peptidoglycan backbone. The resistance to VCM was first described among enterococci in the late 1980s in Europe. Subsequently, vancomycin-resistant enteococci (VRE) have been observed in many countries. The genes encoding resistance are carried on plasmids that can tranfer themselves from cell to cell and on tranponsons that can jump from plamids to the chromosome. Up to now, at least six resistance operon types are characterized, namely VanA, VanB, VanC, VanD, VanE and VanG. The VanA and VanB operons are detected on plasmids or in the chromosome, whereas the rest are found in the chromosome. In addition, Streptomyces, which is non-pathogenic, non-glycopeptide-producing actinomycete, also shows high-level resistance to VCM. In Streptomyces, novel genes (vanK and vanJ) are characterized with no counterparts found in the resistance clusters of pathogenic bacteria. The expression of vancomycin resistance pathway is induced by the VanS-VanR two component system, and D-Ala-D-Lac or D-Ala-D-Ser dipsipeptides are formed in place of D-Ala-D-Ala dipeptide. Thus, VCM cannot bind to pentadepsipeptide[D-Lac] or pentadepsipeptide[D-Ser]. The D-Ala-D-Lac variation shows high levels of resistance to VCM, especially in VanA type, wheras the D-Ala-D-Ser variation shows low levels of resistance. The modified pepidoglycan can interact with cross-linking enzymes (PBPs), thus cell wall is successfully formed.

Genes:
- alr (CE140_27610): alanine racemase [K01775; EC 5.1.1.1]
- murG (CE140_22570): UDP-N-acetylglucosamine--N-acetylmuramyl-(pentapeptide) pyrophosphoryl-undecaprenol N-acetylglucosamine transferase [K02563; EC 2.4.1.227]
